EMBL GEMs Pseudomonas syringae pv syringae B728a: Transport, Inner Membrane (part 2 of 2)
Organism: Pseudomonas syringae pv syringae B728a
182 reactions and 176 genes.
The model file names no subsystems; reactions are grouped by the subsystem or pathway that their identifiers have in BiGG, VMH, KEGG or MetaCyc, so a group may be only a fragment of its pathway.

100. Malate transport via proton symport (2 H) (periplasm)
   2 H+ [periplasm] + L-Malate [periplasm] => 2 H+ [cytosol] + L-Malate [cytosol]
   Genes: YP_236777.1

101. Melibiose transport in via antiport (periplasm)
   Melibiose [cytosol] + H+ [periplasm] => H+ [cytosol] + Melibiose [periplasm]
   Genes: YP_233961.1

102. Methanol reversible transport via diffusion (periplasm)
   Methanol [periplasm] <=> Methanol [cytosol]
   Genes: none (spontaneous)

103. L-methionine transport via ABC system (periplasm)
   ATP [cytosol] + H2O [cytosol] + L-Methionine [periplasm] => ADP [cytosol] + H+ [cytosol] + L-Methionine [cytosol] + Phosphate [cytosol]
   Genes: (YP_233392.1 and YP_233459.1) or (YP_233392.1 and YP_233394.1 and YP_233459.1) or (YP_233392.1 and YP_233438.1 and YP_233459.1) or (YP_234166.1 and YP_234167.1 and YP_234168.1 and YP_234169.1)

104. Methanesulfonate transport via ABC system (periplasm)
   ATP [cytosol] + H2O [cytosol] + Methanesulfonate [periplasm] => ADP [cytosol] + H+ [cytosol] + Methanesulfonate [cytosol] + Phosphate [cytosol]
   Genes: (YP_235593.1 and YP_236667.1 and YP_236668.1) or (YP_236667.1 and YP_236668.1 and YP_237889.1) or (YP_237939.1 and YP_237940.1 and YP_237941.1)

105. Nitrate transport via ABC system (periplasm), EC 3.6.3.26
   ATP [cytosol] + H2O [cytosol] + Nitrate [periplasm] => ADP [cytosol] + H+ [cytosol] + Nitrate [cytosol] + Phosphate [cytosol]
   Genes: YP_235186.1 and YP_237042.1

106. Nitrate transport in via proton symport (periplasm)
   H+ [periplasm] + Nitrate [periplasm] => H+ [cytosol] + Nitrate [cytosol]
   Genes: YP_235268.1

107. Oxalate:Formate antiporter (periplasm)
   Formate [cytosol] + Oxalate [periplasm] <=> Oxalate [cytosol] + Formate [periplasm]

108. Phosphatidate transport via ABC system (n-C12:0, periplasm)
   ATP [cytosol] + H2O [cytosol] + 1,2-didodecanoyl-sn-glycerol 3-phosphate [cytosol] => ADP [cytosol] + H+ [cytosol] + Phosphate [cytosol] + 1,2-didodecanoyl-sn-glycerol 3-phosphate [periplasm]
   Genes: YP_234915.1 or YP_236000.1 or YP_236148.1

109. Phosphatidate transport via ABC system (n-C14:0, periplasm)
   ATP [cytosol] + H2O [cytosol] + 1,2-ditetradecanoyl-sn-glycerol 3-phosphate [cytosol] => ADP [cytosol] + H+ [cytosol] + Phosphate [cytosol] + 1,2-ditetradecanoyl-sn-glycerol 3-phosphate [periplasm]
   Genes: YP_234915.1 or YP_236000.1 or YP_236148.1

110. Phosphatidate transport via ABC system (n-C14:1, periplasm)
   ATP [cytosol] + H2O [cytosol] + 1,2-ditetradec-7-enoyl-sn-glycerol 3-phosphate [cytosol] => ADP [cytosol] + H+ [cytosol] + Phosphate [cytosol] + 1,2-ditetradec-7-enoyl-sn-glycerol 3-phosphate [periplasm]
   Genes: YP_234915.1 or YP_236000.1 or YP_236148.1

111. Phosphatidate transport via ABC system (n-C16:0, periplasm)
   ATP [cytosol] + H2O [cytosol] + 1,2-dihexadecanoyl-sn-glycerol 3-phosphate [cytosol] => ADP [cytosol] + H+ [cytosol] + Phosphate [cytosol] + 1,2-dihexadecanoyl-sn-glycerol 3-phosphate [periplasm]
   Genes: YP_234915.1 or YP_236000.1 or YP_236148.1

112. Phosphatidate transport via ABC system (n-C16:1, periplasm)
   ATP [cytosol] + H2O [cytosol] + 1,2-dihexadec-9-enoyl-sn-glycerol 3-phosphate [cytosol] => ADP [cytosol] + H+ [cytosol] + Phosphate [cytosol] + 1,2-dihexadec-9-enoyl-sn-glycerol 3-phosphate [periplasm]
   Genes: YP_234915.1 or YP_236000.1 or YP_236148.1

113. Phosphatidate transport via ABC system (n-C18:0, periplasm)
   ATP [cytosol] + H2O [cytosol] + 1,2-dioctadecanoyl-sn-glycerol 3-phosphate [cytosol] => ADP [cytosol] + H+ [cytosol] + Phosphate [cytosol] + 1,2-dioctadecanoyl-sn-glycerol 3-phosphate [periplasm]
   Genes: YP_234915.1 or YP_236000.1 or YP_236148.1

114. Phosphatidate transport via ABC system (n-C18:1, periplasm)
   ATP [cytosol] + H2O [cytosol] + 1,2-dioctadec-11-enoyl-sn-glycerol 3-phosphate [cytosol] => ADP [cytosol] + H+ [cytosol] + Phosphate [cytosol] + 1,2-dioctadec-11-enoyl-sn-glycerol 3-phosphate [periplasm]
   Genes: YP_234915.1 or YP_236000.1 or YP_236148.1

115. Phenylacetaldehyde reversible transport via proton symport (periplasm)
   H+ [periplasm] + Phenylacetaldehyde [periplasm] <=> H+ [cytosol] + Phenylacetaldehyde [cytosol]

116. Phenylacetic acid transport via sodium symport MSF
   Sodium [periplasm] + Phenylacetic acid [periplasm] <=> Sodium [cytosol] + Phenylacetic acid [cytosol]

117. Phosphatidylethanolamine transport via ABC system (n-C12:0, periplasm)
   ATP [cytosol] + H2O [cytosol] + Phosphatidylethanolamine (didodecanoyl, n-C12:0) [cytosol] => ADP [cytosol] + H+ [cytosol] + Phosphate [cytosol] + Phosphatidylethanolamine (didodecanoyl, n-C12:0) [periplasm]
   Genes: YP_233644.1 or YP_234915.1 or YP_236000.1 or YP_236148.1

118. Phosphatidylethanolamine transport via ABC system (n-C14:0, periplasm)
   ATP [cytosol] + H2O [cytosol] + Phosphatidylethanolamine (ditetradecanoyl, n-C14:0) [cytosol] => ADP [cytosol] + H+ [cytosol] + Phosphate [cytosol] + Phosphatidylethanolamine (ditetradecanoyl, n-C14:0) [periplasm]
   Genes: YP_234915.1 or YP_236000.1 or YP_236148.1

119. Phosphatidylethanolamine transport via ABC system (n-C14:1, periplasm)
   ATP [cytosol] + H2O [cytosol] + Phosphatidylethanolamine (ditetradec-7-enoyl, n-C14:1) [cytosol] => ADP [cytosol] + H+ [cytosol] + Phosphate [cytosol] + Phosphatidylethanolamine (ditetradec-7-enoyl, n-C14:1) [periplasm]
   Genes: YP_234915.1 or YP_236000.1 or YP_236148.1

120. Phosphatidylethanolamine transport via ABC system (n-C16:0, periplasm)
   ATP [cytosol] + H2O [cytosol] + Phosphatidylethanolamine (dihexadecanoyl, n-C16:0) [cytosol] => ADP [cytosol] + H+ [cytosol] + Phosphate [cytosol] + Phosphatidylethanolamine (dihexadecanoyl, n-C16:0) [periplasm]
   Genes: YP_233644.1 or YP_234915.1 or YP_236000.1 or YP_236148.1

121. Phosphatidylethanolamine transport via ABC system (n-C16:1, periplasm)
   ATP [cytosol] + H2O [cytosol] + Phosphatidylethanolamine (dihexadec-9enoyl, n-C16:1) [cytosol] => ADP [cytosol] + H+ [cytosol] + Phosphate [cytosol] + Phosphatidylethanolamine (dihexadec-9enoyl, n-C16:1) [periplasm]
   Genes: YP_233644.1 or YP_234915.1 or YP_236000.1 or YP_236148.1

122. Phosphatidylethanolamine transport via ABC system (n-C18:0, periplasm)
   ATP [cytosol] + H2O [cytosol] + Phosphatidylethanolamine (dioctadecanoyl, n-C18:0) [cytosol] => ADP [cytosol] + H+ [cytosol] + Phosphate [cytosol] + Phosphatidylethanolamine (dioctadecanoyl, n-C18:0) [periplasm]
   Genes: YP_233644.1 or YP_234915.1 or YP_236000.1 or YP_236148.1

123. Phosphatidylethanolamine transport via ABC system (n-C18:1, periplasm)
   ATP [cytosol] + H2O [cytosol] + Phosphatidylethanolamine (dioctadec-11-enoyl, n-C18:1) [cytosol] => ADP [cytosol] + H+ [cytosol] + Phosphate [cytosol] + Phosphatidylethanolamine (dioctadec-11-enoyl, n-C18:1) [periplasm]
   Genes: YP_233644.1 or YP_234915.1 or YP_236000.1 or YP_236148.1

124. Phosphatidylglycerol transport via ABC system (n-C12:0, periplasm)
   ATP [cytosol] + H2O [cytosol] + Phosphatidylglycerol (didodecanoyl, n-C12:0) [cytosol] => ADP [cytosol] + H+ [cytosol] + Phosphate [cytosol] + Phosphatidylglycerol (didodecanoyl, n-C12:0) [periplasm]
   Genes: YP_234915.1 or YP_236000.1 or YP_236148.1

125. Phosphatidylglycerol transport via ABC system (n-C14:0, periplasm)
   ATP [cytosol] + H2O [cytosol] + Phosphatidylglycerol (ditetradecanoyl, n-C14:0) [cytosol] => ADP [cytosol] + H+ [cytosol] + Phosphate [cytosol] + Phosphatidylglycerol (ditetradecanoyl, n-C14:0) [periplasm]
   Genes: YP_234915.1 or YP_236000.1 or YP_236148.1

126. Phosphatidylglycerol transport via ABC system (n-C14:1, periplasm)
   ATP [cytosol] + H2O [cytosol] + Phosphatidylglycerol (ditetradec-7-enoyl, n-C14:1) [cytosol] => ADP [cytosol] + H+ [cytosol] + Phosphate [cytosol] + Phosphatidylglycerol (ditetradec-7-enoyl, n-C14:1) [periplasm]
   Genes: YP_234915.1 or YP_236000.1 or YP_236148.1

127. Phosphatidylglycerol transport via ABC system (n-C16:0, periplasm)
   ATP [cytosol] + H2O [cytosol] + Phosphatidylglycerol (dihexadecanoyl, n-C16:0) [cytosol] => ADP [cytosol] + H+ [cytosol] + Phosphate [cytosol] + Phosphatidylglycerol (dihexadecanoyl, n-C16:0) [periplasm]
   Genes: YP_234915.1 or YP_236000.1 or YP_236148.1

128. Phosphatidylglycerol transport via ABC system (n-C16:1, periplasm)
   ATP [cytosol] + H2O [cytosol] + Phosphatidylglycerol (dihexadec-9-enoyl, n-C16:1) [cytosol] => ADP [cytosol] + H+ [cytosol] + Phosphate [cytosol] + Phosphatidylglycerol (dihexadec-9-enoyl, n-C16:1) [periplasm]
   Genes: YP_234915.1 or YP_236000.1 or YP_236148.1

129. Phosphatidylglycerol transport via ABC system (n-C18:0, periplasm)
   ATP [cytosol] + H2O [cytosol] + Phosphatidylglycerol (dioctadecanoyl, n-C18:0) [cytosol] => ADP [cytosol] + H+ [cytosol] + Phosphate [cytosol] + Phosphatidylglycerol (dioctadecanoyl, n-C18:0) [periplasm]
   Genes: YP_234915.1 or YP_236000.1 or YP_236148.1

130. Phosphatidylglycerol transport via ABC system (n-C18:1, periplasm)
   ATP [cytosol] + H2O [cytosol] + Phosphatidylglycerol (dioctadec-11-enoyl, n-C18:1) [cytosol] => ADP [cytosol] + H+ [cytosol] + Phosphate [cytosol] + Phosphatidylglycerol (dioctadec-11-enoyl, n-C18:1) [periplasm]
   Genes: YP_234915.1 or YP_236000.1 or YP_236148.1

131. Phosphatidylglycerophosphate transport via ABC system (n-C12:0, periplasm)
   ATP [cytosol] + H2O [cytosol] + Phosphatidylglycerophosphate (didodecanoyl, n-C12:0) [cytosol] => ADP [cytosol] + H+ [cytosol] + Phosphate [cytosol] + Phosphatidylglycerophosphate (didodecanoyl, n-C12:0) [periplasm]
   Genes: YP_233644.1 or YP_234915.1 or YP_236000.1 or YP_236148.1

132. Phosphatidylglycerophosphate transport via ABC system (n-C16:0, periplasm)
   ATP [cytosol] + H2O [cytosol] + Phosphatidylglycerophosphate (dihexadecanoyl, n-C16:0) [cytosol] => ADP [cytosol] + H+ [cytosol] + Phosphate [cytosol] + Phosphatidylglycerophosphate (dihexadecanoyl, n-C16:0) [periplasm]
   Genes: YP_233644.1 or YP_234915.1 or YP_236000.1 or YP_236148.1

133. Phosphatidylglycerophosphate transport via ABC system (n-C16:1, periplasm)
   ATP [cytosol] + H2O [cytosol] + Phosphatidylglycerophosphate (dihexadec-9-enoyl, n-C16:1) [cytosol] => ADP [cytosol] + H+ [cytosol] + Phosphate [cytosol] + Phosphatidylglycerophosphate (dihexadec-9-enoyl, n-C16:1) [periplasm]
   Genes: YP_233644.1 or YP_234915.1 or YP_236000.1 or YP_236148.1

134. Phosphatidylglycerophosphate transport via ABC system (n-C18:0, periplasm)
   ATP [cytosol] + H2O [cytosol] + Phosphatidylglycerophosphate (dioctadecanoyl, n-C18:0) [cytosol] => ADP [cytosol] + H+ [cytosol] + Phosphate [cytosol] + Phosphatidylglycerophosphate (dioctadecanoyl, n-C18:0) [periplasm]
   Genes: YP_233644.1 or YP_234915.1 or YP_236000.1 or YP_236148.1

135. Phosphatidylglycerophosphate transport via ABC system (n-C18:1, periplasm)
   ATP [cytosol] + H2O [cytosol] + Phosphatidylglycerophosphate (dioctadec-11-enoyl, n-C18:1) [cytosol] => ADP [cytosol] + H+ [cytosol] + Phosphate [cytosol] + Phosphatidylglycerophosphate (dioctadec-11-enoyl, n-C18:1) [periplasm]
   Genes: YP_233644.1 or YP_234915.1 or YP_236000.1 or YP_236148.1

136. L-phenylalanine reversible transport via proton symport (periplasm)
   H+ [periplasm] + L-Phenylalanine [periplasm] <=> H+ [cytosol] + L-Phenylalanine [cytosol]
   Genes: YP_236648.1 or YP_236650.1

137. H+/Propionate symporter (periplasm)
   H+ [periplasm] + Propionate (n-C3:0) [periplasm] => H+ [cytosol] + Propionate (n-C3:0) [cytosol]
   Genes: YP_236124.1

138. Na+/Propionate symporter (periplasm)
   Sodium [periplasm] + Propionate (n-C3:0) [periplasm] => Sodium [cytosol] + Propionate (n-C3:0) [cytosol]
   Genes: YP_236124.1

139. Propanol transport in via proton symport (periplasm)
   H+ [periplasm] + 1-Propanol [periplasm] => H+ [cytosol] + 1-Propanol [cytosol]

140. 3-phenylpropionate transport via proton symport, reversible (periplasm)
   H+ [periplasm] + Phenylpropanoate [periplasm] <=> H+ [cytosol] + Phenylpropanoate [cytosol]
   Genes: YP_234939.1

141. L-proline transport via ABC system (periplasm)
   ATP [cytosol] + H2O [cytosol] + L-Proline [periplasm] => ADP [cytosol] + H+ [cytosol] + Phosphate [cytosol] + L-Proline [cytosol]
   Genes: (YP_237317.1 and YP_237318.1 and YP_237319.1) or (YP_237317.1 and YP_237319.1 and YP_237320.1) or (YP_237774.1 and YP_237775.1 and YP_237776.1) or (YP_237894.1 and YP_237895.1 and YP_237896.1) or (YP_234166.1 and YP_234167.1 and YP_234168.1 and YP_234169.1)

142. L-proline reversible transport via proton symport (periplasm)
   H+ [periplasm] + L-Proline [periplasm] <=> H+ [cytosol] + L-Proline [cytosol]
   Genes: YP_234763.1 or YP_237899.1 or YP_238107.1

143. L-Prolinylglycine (Pro-Gly) transport via ABC system (periplasm)
   ATP [cytosol] + H2O [cytosol] + L-Prolinylglycine [periplasm] => ADP [cytosol] + H+ [cytosol] + Phosphate [cytosol] + L-Prolinylglycine [cytosol]
   Genes: (YP_235756.1 and YP_237304.1 and YP_237308.1 and YP_237309.1 and YP_237310.1) or (YP_237303.1 and YP_237307.1 and YP_237308.1 and YP_237309.1 and YP_237310.1) or (YP_237304.1 and YP_237307.1 and YP_237308.1 and YP_237309.1 and YP_237310.1)

144. Na+/Proline-L symporter (periplasm)
   Sodium [periplasm] + L-Proline [periplasm] => Sodium [cytosol] + L-Proline [cytosol]
   Genes: YP_233615.1

145. Putrescine transport via ABC system (periplasm), EC 3.6.3.31
   ATP [cytosol] + H2O [cytosol] + Putrescine [periplasm] => ADP [cytosol] + H+ [cytosol] + Phosphate [cytosol] + Putrescine [cytosol]
   Genes: YP_235475.1 or (YP_235412.1 and YP_235413.1 and YP_237758.1 and YP_237930.1) or (YP_237680.1 and YP_237681.1 and YP_237682.1 and YP_237683.1) or (YP_237926.1 and YP_237927.1 and YP_237928.1 and YP_237929.1) or (YP_237926.1 and YP_237927.1 and YP_237928.1 and YP_237931.1)

146. Putrescine transport in via proton symport
   H+ [periplasm] + Putrescine [periplasm] => H+ [cytosol] + Putrescine [cytosol]
   Genes: YP_235456.1

147. Pyruvate transport via sodium symport
   Sodium [periplasm] + Pyruvate [periplasm] => Sodium [cytosol] + Pyruvate [cytosol]
   Genes: YP_236124.1

148. Quinate transport (periplasm)
   Quinate [periplasm] <=> Quinate [cytosol]

149. D-ribose transport via ABC system (periplasm), EC 3.6.3.17
   ATP [cytosol] + H2O [cytosol] + D-Ribose [periplasm] => ADP [cytosol] + H+ [cytosol] + Phosphate [cytosol] + D-Ribose [cytosol]
   Genes: YP_234096.1 or (YP_235232.1 and YP_235233.1 and YP_235234.1 and YP_235237.1)

150. Salmochelin S4 transport via ABC system periplasm
   ATP [cytosol] + H2O [cytosol] + Salmochelin-S4 [cytosol] => ADP [cytosol] + H+ [cytosol] + Phosphate [cytosol] + Salmochelin-S4 [periplasm]
   Genes: YP_234029.1

151. L-serine reversible transport via proton symport (periplasm)
   H+ [periplasm] + L-Serine [periplasm] <=> H+ [cytosol] + L-Serine [cytosol]
   Genes: YP_236703.1

152. Succinate transport via proton symport (2 H) (periplasm)
   2 H+ [periplasm] + Succinate [periplasm] => 2 H+ [cytosol] + Succinate [cytosol]
   Genes: YP_236777.1

153. Sulfoacetate transport via ABC system (periplasm)
   ATP [cytosol] + H2O [cytosol] + Sulfoacetate [periplasm] => ADP [cytosol] + H+ [cytosol] + Phosphate [cytosol] + Sulfoacetate [cytosol]
   Genes: (YP_235593.1 and YP_236667.1 and YP_236668.1) or (YP_236667.1 and YP_236668.1 and YP_237889.1)

154. T4HCINNM transport via diffusion  periplasm
   Trans 4 Hydroxycinnamate [periplasm] <=> Trans 4 Hydroxycinnamate [cytosol]

155. D Tartrate facilitated transport periplasm
   D-tartrate [periplasm] <=> D-tartrate [cytosol]

156. Taurine transport via ABC system (periplasm), EC 3.6.3.36
   ATP [cytosol] + H2O [cytosol] + Taurine [periplasm] => ADP [cytosol] + H+ [cytosol] + Phosphate [cytosol] + Taurine [cytosol]
   Genes: YP_237939.1 and YP_237940.1 and YP_237941.1

157. Toluene transport via diffusion
   Toluene [periplasm] <=> Toluene [cytosol]

158. L-tyrosine reversible transport via proton symport (periplasm)
   H+ [periplasm] + L-Tyrosine [periplasm] <=> H+ [cytosol] + L-Tyrosine [cytosol]
   Genes: YP_236648.1 or YP_236650.1

159. UHBZ1t LPAREN pp RPAREN
   H+ [periplasm] + 4-Hydroxybenzoate [periplasm] <=> 4-Hydroxybenzoate [cytosol] + H+ [cytosol]
   Genes: YP_235205.1

160. Uridine transport in via proton symport (periplasm)
   H+ [periplasm] + Uridine [periplasm] <=> H+ [cytosol] + Uridine [cytosol]

161. L-valine transport via ABC system (periplasm)
   ATP [cytosol] + H2O [cytosol] + L-Valine [periplasm] => ADP [cytosol] + H+ [cytosol] + Phosphate [cytosol] + L-Valine [cytosol]
   Genes: (YP_234166.1 and YP_234167.1 and YP_234168.1 and YP_234169.1) or (YP_233705.1 and YP_233706.1 and YP_233707.1 and YP_233708.1 and YP_233709.1) or (YP_236913.1 and YP_236914.1 and YP_236915.1 and YP_236916.1 and YP_236917.1)

162. L-valine reversible transport via proton symport (periplasm)
   H+ [periplasm] + L-Valine [periplasm] <=> H+ [cytosol] + L-Valine [cytosol]
   Genes: YP_235096.1

163. D-xylose transport via ABC system (periplasm)
   ATP [cytosol] + H2O [cytosol] + D-Xylose [periplasm] => ADP [cytosol] + H+ [cytosol] + Phosphate [cytosol] + D-Xylose [cytosol]
   Genes: YP_235956.1 and YP_235957.1 and YP_235958.1

164. D-xylose transport in via proton symport (periplasm)
   H+ [periplasm] + D-Xylose [periplasm] => H+ [cytosol] + D-Xylose [cytosol]
   Genes: YP_235387.1

165. L-arabinose transport via ABC system (periplasm), EC 3.6.3.17
   ATP [cytosol] + H2O [cytosol] + L-Arabinose [periplasm] => ADP [cytosol] + L-Arabinose [cytosol] + H+ [cytosol] + Phosphate [cytosol]
   Genes: YP_235448.1 and YP_235449.1 and YP_235450.1

166. L-arabinose transport via proton antiport (periplasm)
   L-Arabinose [cytosol] + H+ [periplasm] => H+ [cytosol] + L-Arabinose [periplasm]
   Genes: YP_233961.1

167. L-arginine transport via ABC system (periplasm), EC 3.6.3.21
   ATP [cytosol] + H2O [cytosol] + L-Arginine [periplasm] => ADP [cytosol] + L-Arginine [cytosol] + H+ [cytosol] + Phosphate [cytosol]
   Genes: (YP_235583.1 and YP_236036.1) or (YP_236943.1 and YP_236944.1 and YP_236946.1) or (YP_234166.1 and YP_234167.1 and YP_234168.1 and YP_234169.1) or (YP_236637.1 and YP_236639.1 and YP_236640.1 and YP_236641.1) or (YP_236942.1 and YP_236943.1 and YP_236944.1 and YP_236946.1)

168. Arginine/ornithine antiporter (periplasm)
   Ornithine [cytosol] + L-Arginine [periplasm] <=> L-Arginine [cytosol] + Ornithine [periplasm]
   Genes: YP_235760.1

169. L-arginine transport out via proton antiport (cytoplasm to periplasm)
   L-Arginine [cytosol] + H+ [periplasm] => H+ [cytosol] + L-Arginine [periplasm]
   Genes: YP_237126.1

170. Ornithine transport via ABC system (periplasm), EC 3.6.3.21
   ATP [cytosol] + H2O [cytosol] + Ornithine [periplasm] => ADP [cytosol] + H+ [cytosol] + Ornithine [cytosol] + Phosphate [cytosol]
   Genes: (YP_236943.1 and YP_236944.1 and YP_236946.1) or (YP_236637.1 and YP_236639.1 and YP_236640.1 and YP_236641.1) or (YP_236942.1 and YP_236943.1 and YP_236944.1 and YP_236946.1)

171. L-cysteine uptake via ABC system (periplasm), EC 3.6.3.21
   ATP [cytosol] + H2O [cytosol] + L-Cysteine [periplasm] => ADP [cytosol] + L-Cysteine [cytosol] + H+ [cytosol] + Phosphate [cytosol]
   Genes: YP_233466.1 and YP_233467.1 and YP_233468.1

172. L-cysteine export via facilitated transport
   L-Cysteine [cytosol] => L-Cysteine [periplasm]
   Genes: YP_236304.1 or YP_237366.1

173. D-arabinose transport via ABC system (periplasm)
   ATP [cytosol] + H2O [cytosol] + D Arabinose [periplasm] => ADP [cytosol] + H+ [cytosol] + Phosphate [cytosol] + D Arabinose [cytosol]
   Genes: (YP_235448.1 and YP_235449.1 and YP_235450.1) or (YP_235448.1 and YP_235450.1 and YP_237750.1)

174. D-arabinose transport via proton antiport (periplasm)
   H+ [periplasm] + D Arabinose [cytosol] => H+ [cytosol] + D Arabinose [periplasm]
   Genes: YP_233916.1 or YP_233961.1

175. Glutathione export via ABC system (cytoplasm to periplasm)
   ATP [cytosol] + Reduced glutathione [cytosol] + H2O [cytosol] => ADP [cytosol] + H+ [cytosol] + Phosphate [cytosol] + Reduced glutathione [periplasm]

176. Reduced glutathione via ABC system (periplasm)
   ATP [cytosol] + H2O [cytosol] + Reduced glutathione [periplasm] => ADP [cytosol] + Reduced glutathione [cytosol] + H+ [cytosol] + Phosphate [cytosol]
   Genes: YP_234841.1 and YP_235756.1 and YP_235757.1 and YP_237279.1

177. L-lysine transport via ABC system (periplasm), EC 3.6.3.21
   ATP [cytosol] + H2O [cytosol] + L-Lysine [periplasm] => ADP [cytosol] + H+ [cytosol] + L-Lysine [cytosol] + Phosphate [cytosol]
   Genes: (YP_235583.1 and YP_236036.1) or (YP_236943.1 and YP_236944.1 and YP_236946.1) or (YP_236637.1 and YP_236639.1 and YP_236640.1 and YP_236641.1) or (YP_236942.1 and YP_236943.1 and YP_236944.1 and YP_236946.1) or (YP_237976.1 and YP_237977.1 and YP_237978.1 and YP_237979.1)

178. L-lysine transport out via proton antiport (cytoplasm to periplasm)
   L-Lysine [cytosol] + H+ [periplasm] => H+ [cytosol] + L-Lysine [periplasm]
   Genes: YP_237126.1 or YP_237860.1

179. Spermidine transport via ABC system (periplasm), EC 3.6.3.31
   ATP [cytosol] + H2O [cytosol] + Spermidine [periplasm] => ADP [cytosol] + H+ [cytosol] + Phosphate [cytosol] + Spermidine [cytosol]
   Genes: YP_237680.1 and YP_237681.1 and YP_237682.1 and YP_237683.1

180. Spermidine transport out via proton antiport (periplasm)
   Spermidine [cytosol] + H+ [periplasm] => H+ [cytosol] + Spermidine [periplasm]
   Genes: YP_235623.1 or (YP_233649.1 and YP_235623.1)

181. L-threonine transport via ABC system (periplasm)
   ATP [cytosol] + H2O [cytosol] + L-Threonine [periplasm] => ADP [cytosol] + H+ [cytosol] + Phosphate [cytosol] + L-Threonine [cytosol]
   Genes: YP_236913.1 and YP_236914.1 and YP_236915.1 and YP_236916.1 and YP_236917.1

182. L-threonine efflux transport via proton antiport (periplasm)
   L-Threonine [cytosol] + H+ [periplasm] => H+ [cytosol] + L-Threonine [periplasm]
   Genes: YP_235820.1 or YP_236287.1